A KEGG organism pathway
Organism: Physcomitrium patens (spreading earthmoss) (Eukaryotes > Plants > other Land plants > Mosses)
Projected from a reference pathway through KEGG orthologs, so not all of it need apply to this organism.

[Reactions]
* L-Tyrosine => L-Tyrosyl-tRNA(Tyr). ATP + L-Tyrosine + tRNA(Tyr) <=> AMP + Diphosphate + L-Tyrosyl-tRNA(Tyr) (R02918, EC 6.1.1.1). Catalysed by tyrosyl-tRNA synthetase: 112279373, 112283512.
* L-Alanine => L-Alanyl-tRNA. ATP + L-Alanine + tRNA(Ala) <=> AMP + Diphosphate + L-Alanyl-tRNA (R03038, EC 6.1.1.7). Catalysed by alanyl-tRNA synthetase: 112275900, 112278428.
* L-Arginine => L-Arginyl-tRNA(Arg). ATP + L-Arginine + tRNA(Arg) <=> AMP + Diphosphate + L-Arginyl-tRNA(Arg) (R03646, EC 6.1.1.19). Catalysed by arginyl-tRNA synthetase: 112288833.
* L-Asparagine => L-Asparaginyl-tRNA(Asn). ATP + L-Asparagine + tRNA(Asn) <=> AMP + Diphosphate + L-Asparaginyl-tRNA(Asn) (R03648, EC 6.1.1.22). Catalysed by asparaginyl-tRNA synthetase: 112289651, 112289564, 112290228.
* L-Asparaginyl-tRNA(Asn) => L-Aspartyl-tRNA(Asn). L-Asparaginyl-tRNA(Asn) + L-Glutamate + Orthophosphate + ADP <=> L-Aspartyl-tRNA(Asn) + L-Glutamine + ATP + H2O (R04212, EC 6.3.5.6). Catalysed by aspartyl-tRNA(Asn)/glutamyl-tRNA(Gln) amidotransferase subunit A: 112278367, 112293300; aspartyl-tRNA(Asn)/glutamyl-tRNA(Gln) amidotransferase subunit B: 112274535; aspartyl-tRNA(Asn)/glutamyl-tRNA(Gln) amidotransferase subunit C: 112278918.
* L-Cysteine => L-Cysteinyl-tRNA(Cys). ATP + L-Cysteine + tRNA(Cys) <=> AMP + Diphosphate + L-Cysteinyl-tRNA(Cys) (R03650, EC 6.1.1.16). Catalysed by cysteinyl-tRNA synthetase: 112276342, 112286467, 112292140.
* L-Glutamine => Glutaminyl-tRNA. ATP + L-Glutamine + tRNA(Gln) <=> AMP + Diphosphate + Glutaminyl-tRNA (R03652, EC 6.1.1.18). Catalysed by glutaminyl-tRNA synthetase: 112277988.
* Glutaminyl-tRNA => L-Glutamyl-tRNA(Gln). Glutaminyl-tRNA + L-Glutamate + Orthophosphate + ADP <=> L-Glutamyl-tRNA(Gln) + L-Glutamine + ATP + H2O (R03905, EC 6.3.5.7). Catalysed by aspartyl-tRNA(Asn)/glutamyl-tRNA(Gln) amidotransferase subunit A: 112278367, 112293300; aspartyl-tRNA(Asn)/glutamyl-tRNA(Gln) amidotransferase subunit B: 112274535; aspartyl-tRNA(Asn)/glutamyl-tRNA(Gln) amidotransferase subunit C: 112278918.
* Glycine => Glycyl-tRNA(Gly). ATP + Glycine + tRNA(Gly) <=> AMP + Diphosphate + Glycyl-tRNA(Gly) (R03654, EC 6.1.1.14). Catalysed by glycyl-tRNA synthetase: 112283856; glycyl-tRNA synthetase: 112283990.
* L-Histidine => L-Histidyl-tRNA(His). ATP + L-Histidine + tRNA(His) <=> AMP + Diphosphate + L-Histidyl-tRNA(His) (R03655, EC 6.1.1.21). Catalysed by histidyl-tRNA synthetase: 112284119, 112285188.
* L-Isoleucine => L-Isoleucyl-tRNA(Ile). ATP + L-Isoleucine + tRNA(Ile) <=> AMP + Diphosphate + L-Isoleucyl-tRNA(Ile) (R03656, EC 6.1.1.5). Catalysed by isoleucyl-tRNA synthetase: 112294387, 112293672.
* L-Leucine => L-Leucyl-tRNA. ATP + L-Leucine + tRNA(Leu) <=> AMP + Diphosphate + L-Leucyl-tRNA (R03657, EC 6.1.1.4). Catalysed by leucyl-tRNA synthetase: 112283068, 112284960.
* L-Lysine => L-Lysyl-tRNA. ATP + L-Lysine + tRNA(Lys) <=> AMP + Diphosphate + L-Lysyl-tRNA (R03658, EC 6.1.1.6). Catalysed by lysyl-tRNA synthetase, class II: 112281641, 112289983, 112295780.
* L-Methionine => L-Methionyl-tRNA. ATP + L-Methionine + tRNA(Met) <=> AMP + Diphosphate + L-Methionyl-tRNA (R03659, EC 6.1.1.10). Catalysed by methionyl-tRNA synthetase: 112290506, 112292316.
* L-Methionyl-tRNA + 10-Formyltetrahydrofolate <=> Tetrahydrofolate + N-Formylmethionyl-tRNA (R03940, EC 2.1.2.9). Catalysed by methionyl-tRNA formyltransferase: 112293642.
* L-Phenylalanine => L-Phenylalanyl-tRNA(Phe). ATP + L-Phenylalanine + tRNA(Phe) <=> AMP + Diphosphate + L-Phenylalanyl-tRNA(Phe) (R03660, EC 6.1.1.20). Catalysed by phenylalanyl-tRNA synthetase alpha chain: 112276212, 112282148; phenylalanyl-tRNA synthetase beta chain: 112272883, 112274657.
* L-Proline => L-Prolyl-tRNA(Pro). ATP + L-Proline + tRNA(Pro) <=> AMP + Diphosphate + L-Prolyl-tRNA(Pro) (R03661, EC 6.1.1.15). Catalysed by prolyl-tRNA synthetase: 112274410, 112279202.
* L-Serine => L-Seryl-tRNA(Ser). ATP + L-Serine + tRNA(Ser) <=> AMP + Diphosphate + L-Seryl-tRNA(Ser) (R03662, EC 6.1.1.11). Catalysed by seryl-tRNA synthetase: 112281216, 112282777, 112290605.
* L-Threonine => L-Threonyl-tRNA(Thr). ATP + L-Threonine + tRNA(Thr) <=> AMP + Diphosphate + L-Threonyl-tRNA(Thr) (R03663, EC 6.1.1.3). Catalysed by threonyl-tRNA synthetase: 112273352, 112278747, 112291954.
* L-Tryptophan => L-Tryptophanyl-tRNA(Trp). ATP + L-Tryptophan + tRNA(Trp) <=> AMP + Diphosphate + L-Tryptophanyl-tRNA(Trp) (R03664, EC 6.1.1.2). Catalysed by tryptophanyl-tRNA synthetase: 112273755, 112290144.
* L-Valine => L-Valyl-tRNA(Val). ATP + L-Valine + tRNA(Val) <=> AMP + Diphosphate + L-Valyl-tRNA(Val) (R03665, EC 6.1.1.9). Catalysed by valyl-tRNA synthetase: 112278015, 112289825.
* L-Aspartate => L-Aspartyl-tRNA(Asp). tRNA(Asp) + L-Aspartate + ATP <=> L-Aspartyl-tRNA(Asp) + Diphosphate + AMP (R05577, EC 6.1.1.12). Catalysed by aspartyl-tRNA synthetase: 112273651; aspartyl-tRNA synthetase: 112274283.
* L-Glutamate => L-Glutamyl-tRNA(Glu). tRNA(Glu) + L-Glutamate + ATP <=> L-Glutamyl-tRNA(Glu) + Diphosphate + AMP (R05578, EC 6.1.1.17). Catalysed by glutamyl-tRNA synthetase: 112277462, 112278405, 112289605.
* L-Serine => L-Seryl-tRNA(Sec). ATP + L-Serine + tRNA(Sec) <=> AMP + Diphosphate + L-Seryl-tRNA(Sec) (R08218, EC 6.1.1.11). Catalysed by seryl-tRNA synthetase: 112281216, 112282777, 112290605.

[Other genes on the map]
* trnA (2637321): tRNA-Ala [K14218]
* trnA (2637328): tRNA-Ala [K14218]
* trnR (2546738): tRNA-Arg [K14219]
* PhpafMt09 (3989077): tRNA-Arg [K14219]
* trnR (2546697): tRNA-Arg [K14219]
* trnR (2546725): tRNA-Arg [K14219]
* PhpafMt18 (3989086): tRNA-Arg [K14219]
* trnN (2546719): tRNA-Asn [K14220]
* trnN (2546736): tRNA-Asn [K14220]
* trnD (2546764): tRNA-Asp [K14221]
* PhpafMt22 (3989090): tRNA-Asp [K14221]
* trnC (2546786): tRNA-Cys [K14222]
* PhpafMt03 (3989071): tRNA-Cys [K14222]
* trnQ (2546741): tRNA-Gln [K14223]
* PhpafMt05 (3989073): tRNA-Gln [K14223]
* trnE (2546755): tRNA-Glu [K14224]
* trnG (2546792): tRNA-Gly [K14225]
* PhpafMt17 (3989085): tRNA-Gly [K14225]
* trnG (2637322): tRNA-Gly [K14225]
* PhpafMt08 (3989076): tRNA-Gly [K14225]
* trnH (2546782): tRNA-His [K14226]
* PhpafMt14 (3989082): tRNA-His [K14226]
* trnI (2637323): tRNA-Ile [K14227]
* trnI (2637324): tRNA-Ile [K14227]
* PhpafMt16 (3989084): tRNA-Leu [K14228]
* trnL (2546762): tRNA-Leu [K14228]
* trnL (2546713): tRNA-Leu [K14228]
* trnK (2637325): tRNA-Lys [K14229]
* PhpafMt02 (3989070): tRNA-Lys [K14229]
* trnM (2546701): tRNA-Met [K14230]
* trnfM (2546784): tRNA-Met [K14230]
* PhpafMt01 (3989069): tRNA-Ile [K14230]
* PhpafMt13 (3989081): tRNA-Met [K14230]
* trnI (2546774): tRNA-Ile [K14230]
* trnF (2546757): tRNA-Phe [K14231]
* PhpafMt04 (3989072): tRNA-Phe [K14231]
* trnP (2546718): tRNA-Pro [K14232]
* PhpafMt11 (3989079): tRNA-Pro [K14232]
* trnS (2546716): tRNA-Ser [K14233]
* PhpafMt07 (3989075): tRNA-Ser [K14233]
* trnS (2546726): tRNA-Ser [K14233]
* trnS (2546727): tRNA-Ser [K14233]
* PhpafMt24 (3989092): tRNA-Thr [K14234]
* trnT (2546737): tRNA-Thr [K14234]
* trnT (2546728): tRNA-Thr [K14234]
* trnW (2546740): tRNA-Trp [K14235]
* PhpafMt20 (3989088): tRNA-Trp [K14235]
* trnY (2546722): tRNA-Tyr [K14236]
* PhpafMt10 (3989078): tRNA-Tyr [K14236]
* trnV (2637327): tRNA-Val [K14237]
* trnV (2546715): tRNA-Val [K14237]
* trnV (2546721): tRNA-Val [K14237]

[Compounds on the reference map, across all species]
L-Glutamate; Glycine; L-Alanine; L-Lysine; L-Aspartate; L-Arginine; L-Glutamine; L-Serine; L-Methionine; L-Tryptophan; L-Phenylalanine; L-Tyrosine; L-Cysteine; Tetrahydrofolate; L-Leucine; L-Histidine; L-Proline; L-Asparagine; L-Valine; L-Threonine; 10-Formyltetrahydrofolate; L-Isoleucine; L-Alanyl-tRNA; O-Phospho-L-serine; L-Lysyl-tRNA; L-Leucyl-tRNA; L-Arginyl-tRNA(Arg); Glutaminyl-tRNA; Glycyl-tRNA(Gly); L-Methionyl-tRNA; L-Seryl-tRNA(Ser); L-Valyl-tRNA(Val); L-Prolyl-tRNA(Pro); L-Tyrosyl-tRNA(Tyr); L-Aspartyl-tRNA(Asp); L-Glutamyl-tRNA(Glu); L-Histidyl-tRNA(His); L-Threonyl-tRNA(Thr); L-Cysteinyl-tRNA(Cys); L-Isoleucyl-tRNA(Ile); N-Formylmethionyl-tRNA; L-Asparaginyl-tRNA(Asn); L-Phenylalanyl-tRNA(Phe); L-Tryptophanyl-tRNA(Trp); L-Glutamyl-tRNA(Gln); L-Aspartyl-tRNA(Asn); L-Seryl-tRNA(Sec); L-Selenocysteinyl-tRNA(Sec); L-Pyrrolysine; O-Phosphoseryl-tRNA(Sec); O-Phosphoseryl-tRNA(Cys); L-Pyrrolysyl-tRNA(Pyl)

Name of this pathway: Aminoacyl-tRNA biosynthesis - Physcomitrium patens (spreading earthmoss)
KEGG pathway ppp00970
Class: Genetic Information Processing > Translation

[Related pathways]
* Alanine, aspartate and glutamate metabolism; Glycine, serine and threonine metabolism; Cysteine and methionine metabolism; Valine, leucine and isoleucine biosynthesis; Lysine biosynthesis; Arginine and proline metabolism; Histidine metabolism; Tryptophan metabolism; Phenylalanine, tyrosine and tryptophan biosynthesis
